MGRN1: predicted functional interactions
Reactome functional interaction network. Organism: Homo sapiens.

MGRN1 has a predicted functional interaction (classifier score) with AMFR (0.91), TSG101 (0.91).